Organism: Hordeum vulgare
Source: MapMan bin assignment (PLAZA 5.0)

Scaffold component (3):
Horvu_MOREX_1H01G137800, Horvu_MOREX_1H01G137900, Horvu_MOREX_3H01G045700

Target binding component (51):
Horvu_MOREX_1H01G229500, Horvu_MOREX_2H01G139500, Horvu_MOREX_2H01G266700, Horvu_MOREX_3H01G083400, Horvu_MOREX_3H01G452200, Horvu_MOREX_3H01G666500, Horvu_MOREX_4H01G472600, Horvu_MOREX_4H01G519400, Horvu_MOREX_5H01G291600, Horvu_MOREX_5H01G444600, Horvu_MOREX_5H01G445100, Horvu_MOREX_5H01G494900, Horvu_MOREX_5H01G536900, Horvu_MOREX_5H01G541900, Horvu_MOREX_5H01G655300, Horvu_MOREX_5H01G655400, Horvu_MOREX_5H01G655800, Horvu_MOREX_5H01G655900, Horvu_MOREX_6H01G287600, Horvu_MOREX_7H01G016300, Horvu_MOREX_7H01G600200, Horvu_MOREX_7H01G600500, Horvu_MOREX_7H01G600800, Horvu_MOREX_7H01G601000, Horvu_MOREX_7H01G619000,
Horvu_MOREX_7H01G668500, Horvu_MOREX_7H01G668700, Horvu_MOREX_Un01G000500, Horvu_MOREX_Un01G015000, Horvu_MOREX_Un01G015100, Horvu_MOREX_Un01G015200, Horvu_MOREX_Un01G015500, Horvu_MOREX_Un01G015600, Horvu_MOREX_Un01G015700, Horvu_MOREX_Un01G016000, Horvu_MOREX_Un01G016200, Horvu_MOREX_Un01G019500, Horvu_MOREX_Un01G023200, Horvu_MOREX_Un01G045000, Horvu_MOREX_Un01G049500, Horvu_MOREX_Un01G050800, Horvu_MOREX_Un01G054300, Horvu_MOREX_Un01G057400, Horvu_MOREX_Un01G058500, Horvu_MOREX_Un01G060300, Horvu_MOREX_Un01G062900, Horvu_MOREX_Un01G064600, Horvu_MOREX_Un01G074800, Horvu_MOREX_Un01G080300, Horvu_MOREX_Un01G085400,
Horvu_MOREX_Un01G086000

UBQ-E2-recruiting component RBX1 (2):
Horvu_MOREX_3H01G002300, Horvu_MOREX_6H01G419600

F-BOX substrate adaptor activities (48):
Horvu_MOREX_5H01G150600 Horvu_MOREX_2H01G451000 Horvu_MOREX_4H01G371100 Horvu_MOREX_7H01G388700 Horvu_MOREX_5H01G259700 Horvu_MOREX_1H01G167200 Horvu_MOREX_4H01G280100 Horvu_MOREX_1H01G437300 Horvu_MOREX_6H01G045700 Horvu_MOREX_7H01G141300 Horvu_MOREX_2H01G528500 Horvu_MOREX_7H01G204700 Horvu_MOREX_4H01G092800 Horvu_MOREX_5H01G553000 Horvu_MOREX_2H01G229700 Horvu_MOREX_3H01G518000 Horvu_MOREX_2H01G471400 Horvu_MOREX_3H01G125000 Horvu_MOREX_5H01G084600 Horvu_MOREX_3H01G261700 Horvu_MOREX_7H01G567100 Horvu_MOREX_1H01G331700 Horvu_MOREX_4H01G477900 Horvu_MOREX_2H01G735700 Horvu_MOREX_6H01G484700
Horvu_MOREX_1H01G412500 Horvu_MOREX_3H01G662900 Horvu_MOREX_1H01G230200 Horvu_MOREX_1H01G531300 Horvu_MOREX_7H01G287800 Horvu_MOREX_3H01G567300 Horvu_MOREX_6H01G080300 Horvu_MOREX_3H01G480800 Horvu_MOREX_5H01G392000 Horvu_MOREX_7H01G649100 Horvu_MOREX_3H01G453100 Horvu_MOREX_1H01G500000 Horvu_MOREX_2H01G150100 Horvu_MOREX_3H01G351200 Horvu_MOREX_1H01G073300 Horvu_MOREX_3H01G663000 Horvu_MOREX_2H01G483800 Horvu_MOREX_5H01G276600 Horvu_MOREX_3H01G484300 Horvu_MOREX_7H01G141200 Horvu_MOREX_3H01G477900 Horvu_MOREX_2H01G272700 Horvu_MOREX_1H01G432300

Adaptor exchange factor (2):
Horvu_MOREX_2H01G035400, Horvu_MOREX_5H01G063000

MapMan bin: Protein homeostasis > ubiquitin-proteasome system > ubiquitin-fold protein conjugation > Cullin-based ubiquitylation complexes > SKP1-CUL1-FBX (SCF) E3 ubiquitin ligase complexes
Identifier: 19.2.2.8.1
Parent bin: Protein homeostasis > ubiquitin-proteasome system > ubiquitin-fold protein conjugation > Cullin-based ubiquitylation complexes
Child terms with annotated genes: Protein homeostasis > ubiquitin-proteasome system > ubiquitin-fold protein conjugation > Cullin-based ubiquitylation complexes > SKP1-CUL1-FBX (SCF) E3 ubiquitin ligase complexes > scaffold component CUL1/CUL2 (3); Protein homeostasis > ubiquitin-proteasome system > ubiquitin-fold protein conjugation > Cullin-based ubiquitylation complexes > SKP1-CUL1-FBX (SCF) E3 ubiquitin ligase complexes > target protein binding component SKP1/ASK1 (51); Protein homeostasis > ubiquitin-proteasome system > ubiquitin-fold protein conjugation > Cullin-based ubiquitylation complexes > SKP1-CUL1-FBX (SCF) E3 ubiquitin ligase complexes > UBQ-E2-recruiting component RBX1 (2); Protein homeostasis > ubiquitin-proteasome system > ubiquitin-fold protein conjugation > Cullin-based ubiquitylation complexes > SKP1-CUL1-FBX (SCF) E3 ubiquitin ligase complexes > F-BOX substrate adaptor activities (48); Protein homeostasis > ubiquitin-proteasome system > ubiquitin-fold protein conjugation > Cullin-based ubiquitylation complexes > SKP1-CUL1-FBX (SCF) E3 ubiquitin ligase complexes > adaptor protein exchange factor (CAND1) (2)
